Mycobacterium avium subsp. avium 2285 (S)

Carbohydrate-active enzymes of this genome, by CAZy family (locus or protein name [GenBank protein]).
Taxonomy ID: 1299329
Lineage: cellular organisms; Bacteria; Bacillati; Actinomycetota; Actinomycetes; Mycobacteriales; Mycobacteriaceae; Mycobacterium; Mycobacterium avium complex (MAC); Mycobacterium avium; Mycobacterium avium subsp. avium
Glycoside Hydrolases (GH) in 31 proteins; GlycosylTransferases (GT) in 50 proteins; Carbohydrate Esterases (CE) in 18 proteins; Carbohydrate-Binding Modules (CBM) in 5 proteins

GH3
  LA64_23325 [AIR26043.1]
  LA64_22965 [AIR25976.1]
GH5
  LA64_01570 [AIR21948.1]
  LA64_10325 [AIR23561.1]
GH6
  LA64_01535 [AIR21943.1]
GH13
  LA64_23965 [AIR26161.1]
  LA64_07735 [AIR23098.1]
  LA64_14610 [AIR24376.1]
  LA64_12810 [AIR24029.1]
  LA64_06995 [AIR22956.1]
GH15
  LA64_14035 [AIR24263.1]
  LA64_08125 [AIR23172.1]
GH16
  LA64_12425 [AIR23955.1]
  LA64_22595 [AIR25905.1]
GH38
  LA64_20940 [AIR25594.1]
GH57
  LA64_17865 [AIR25001.1]
GH65
  LA64_20180 [AIR25444.1]
GH76
  LA64_22300 [AIR25853.1]
GH77
  LA64_13265 [AIR24115.1]
GH92
  LA64_21180 [AIR25638.1]
GH176
  LA64_04565 [AIR22506.1]
GHnc
  LA64_24445 (fragment) [AIR26255.1]
  LA64_12700 [AIR24007.1]
  LA64_03180 [AIR22249.1]
  LA64_05225 [AIR22628.1]
  LA64_07835 (fragment) [AIR23116.1]
  LA64_17575 [AIR24946.1]
GT1
  LA64_14880 [AIR24427.1]
  LA64_12360 [AIR23942.1]
  LA64_16655 [AIR24772.1]
  LA64_18425 [AIR25108.1]
  LA64_14845 [AIR24420.1]
  LA64_14865 (fragment) [AIR24424.1]
  LA64_16770 [AIR24794.1]
GT2
  LA64_18875 [AIR25194.1]
  LA64_01035 [AIR21855.1]
  LA64_21405 [AIR25682.1]
  LA64_11295 [AIR23744.1]
  LA64_19595 [AIR25332.1]
  LA64_20760 [AIR25558.1]
  LA64_14820 (fragment) [AIR24415.1]
  LA64_18860 [AIR25191.1]
  LA64_02410 [AIR22102.1]
  LA64_01170 [AIR21882.1]
  LA64_14830 [AIR24417.1]
GT4
  LA64_04560 [AIR22505.1]
  LA64_18855 [AIR25190.1]
  LA64_15955 [AIR24638.1]
  LA64_18770 [AIR25173.1]
  LA64_23085 [AIR25998.1]
  LA64_10620 [AIR23615.1]
  LA64_09865 [AIR23480.1]
  LA64_21310 [AIR25663.1]
  LA64_06190 [AIR22814.1]
  LA64_21690 [AIR25737.1]
  LA64_05095 [AIR22604.1]
  LA64_12400 [AIR23950.1]
  LA64_17870 [AIR25002.1]
GT9
  LA64_18880 [AIR25195.1]
  LA64_18900 [AIR25199.1]
GT20
  LA64_03105 [AIR22236.1]
GT28
  LA64_10765 [AIR23644.1]
GT35
  LA64_07000 [AIR22957.1]
GT39
  LA64_05040 [AIR22593.1]
GT51
  LA64_00350 [AIR21726.1]
  LA64_02135 [AIR22052.1]
GT53
  LA64_01130 [AIR21874.1]
  LA64_01105 [AIR21869.1]
  LA64_01110 [AIR21870.1]
GT81
  LA64_06175 [AIR22811.1]
GT83
  LA64_14255 [AIR24307.1]
  LA64_22590 [AIR25904.1]
GT85
  LA64_01135 [AIR21875.1]
GT87
  LA64_05910 (PimE) [AIR22759.1]
  LA64_10655 [AIR23622.1]
GT89
  LA64_01050 [AIR21858.1]
GTnc
  LA64_18850 [AIR25189.1]
CE1
  LA64_12690 [AIR24005.1]
  LA64_01055 [AIR21859.1]
  LA64_23950 [AIR26158.1]
  LA64_01060 [AIR21860.1]
CE4
  LA64_05510 [AIR22683.1]
CE5
  LA64_07650 [AIR23084.1]
  LA64_12330 [AIR23936.1]
  LA64_20365 [AIR25479.1]
  LA64_09990 [AIR23504.1]
  LA64_12420 [AIR23954.1]
  LA64_01750 [AIR21982.1]
  LA64_13385 [AIR24139.1]
  LA64_20360 [AIR25478.1]
  LA64_19850 [AIR25382.1]
  LA64_24130 [AIR26193.1]
CE9
  LA64_19970 [AIR25406.1]
CE14
  LA64_05450 [AIR22671.1]
  LA64_05965 [AIR22769.1]
CBM2
  LA64_12185 [AIR23909.1]
CBM48+GH13
  LA64_18945 [AIR25208.1]
  LA64_06990 [AIR22955.1]
  LA64_14605 [AIR24375.1]
  LA64_14615 [AIR24377.1]